S-adenosyl-L-methionine biosynthesis in Tritonibacter multivorans

Class: Amino-acid biosynthesis. Proteins placed by automatic annotation (unreviewed entries).

Sub-pathway: S-adenosyl-L-methionine from L-methionine
Step 1 of 1: methionine adenosyltransferase (EC 2.5.1.6). Genes: metK (TRM7557_00545, A0A0P1G1T4)
  L-methionine + ATP + H2O = S-adenosyl-L-methionine + phosphate + diphosphate [RHEA:21080]
